Aminobenzoate degradation - Thermotoga maritima MSB8
KEGG pathway tmi00627
Organism: Thermotoga maritima MSB8 (Prokaryotes > Bacteria > Thermotogota > Thermotoga)
Projected from a reference pathway through KEGG orthologs, so not all of it need apply to this organism.
Class: Metabolism > Xenobiotics biodegradation and metabolism

[Reactions]
- Benzoyl phosphate => Benzoate. Benzoyl phosphate + H2O <=> Benzoate + Orthophosphate (R01421, EC 3.6.1.7). Catalysed by acylphosphatase: THEMA_06460.
- Benzamide => Benzoate. Benzamide + H2O <=> Benzoate + Ammonia (R05590, EC 3.5.1.4). Catalysed by amidase: THEMA_04210.
